Organism: Cyanidioschyzon merolae
Source: MapMan bin assignment (Mercator4 X4, Ensembl Plants 39)

Genes assigned to this bin (2):
- cobA (uroporphyrin-III C-methyltransferase)
- CYME_CMB055C (similar to uroporphyrin-III C-methyltransferase)

MapMan bin: Coenzyme metabolism > tetrapyrrol biosynthesis > siroheme synthesis > uroporphyrinogen III methyltransferase
Identifier: 7.12.3.1
Parent bin: Coenzyme metabolism > tetrapyrrol biosynthesis > siroheme synthesis
